Phytohormone action > jasmonic acid > perception and signal transduction > receptor complex
Zoysia japonica ssp. nagirizaki, MapMan bin assignment (PLAZA 5.0)

Identifier: 11.7.2.1
Parent bin: Phytohormone action > jasmonic acid > perception and signal transduction
Child terms with annotated genes: Phytohormone action > jasmonic acid > perception and signal transduction > receptor complex > component COI (2); Phytohormone action > jasmonic acid > perception and signal transduction > receptor complex > component JAZ (7)

Phytohormone action > jasmonic acid > perception and signal transduction > receptor complex > component COI (2):
- Zjn_sc00002.1.g07010.1.sm.mkhc
- Zjn_sc00040.1.g05580.1.am.mkhc

Phytohormone action > jasmonic acid > perception and signal transduction > receptor complex > component JAZ (7):
- Zjn_sc00044.1.g01710.1.sm.mkhc
- Zjn_sc00083.1.g00730.1.sm.mkhc
- Zjn_sc00001.1.g03760.1.sm.mkhc
- Zjn_sc00100.1.g00030.1.am.mkhc
- Zjn_sc00010.1.g01190.1.sm.mkhc
- Zjn_sc00032.1.g00010.1.am.mkhc
- Zjn_sc01758.1.g00010.1.am.mkhc
